2-deoxy-D-ribose 1-phosphate degradation in Nocardioides panzhihuensis

Class: Carbohydrate degradation. Proteins placed by automatic annotation (unreviewed entries).

Sub-pathway: D-glyceraldehyde 3-phosphate and acetaldehyde from 2-deoxy-alpha-D-ribose 1-phosphate
Step 2 of 2: deoxyribose-phosphate aldolase (EC 4.1.2.4). Genes: deoC (BJ988_000081, A0A7Z0DHK1)
  2-deoxy-D-ribose 5-phosphate = D-glyceraldehyde 3-phosphate + acetaldehyde [RHEA:12821]
